# Lipid metabolism > glycerolipid biosynthesis > diacylglycerol

Organism: Aegilops tauschii
Source: MapMan bin assignment (PLAZA 5.0)

Lipid metabolism > glycerolipid biosynthesis > diacylglycerol > phosphatidate phosphatase (LPP-alpha) (8):
AET5Gv20449800, AET1Gv20898600, AET3Gv20630700, AET3Gv20104700, AET7Gv20180600, AET3Gv20135900, AET7Gv20846400, AET3Gv20591200

Lipid metabolism > glycerolipid biosynthesis > diacylglycerol > phosphatidate phosphatase (LPP-beta) (1):
AET6Gv20643100

Lipid metabolism > glycerolipid biosynthesis > diacylglycerol > phosphatidate phosphatase (LPP-gamma) (1):
AET0Gv20139100

Identifier: 5.2.2
Parent bin: Lipid metabolism > glycerolipid biosynthesis
Child terms with annotated genes: Lipid metabolism > glycerolipid biosynthesis > diacylglycerol > phosphatidate phosphatase (LPP-alpha) (8); Lipid metabolism > glycerolipid biosynthesis > diacylglycerol > phosphatidate phosphatase (LPP-beta) (1); Lipid metabolism > glycerolipid biosynthesis > diacylglycerol > phosphatidate phosphatase (LPP-gamma) (1)
